# Exopolysaccharide biosynthesis - Shewanella denitrificans
KEGG pathway sdn00543
Organism: Shewanella denitrificans (Prokaryotes > Bacteria > other Gammaproteobacteria > Shewanella)
Projected from a reference pathway through KEGG orthologs, so not all of it need apply to this organism.
Class: Metabolism > Glycan biosynthesis and metabolism

Extracellular polysaccharides or exopolysaccharides (EPS) are diverse macromolecules synthesized by microorganisms and secreted into the surrounding environment. Major parts of biofilms for bacterial communities are formed by exopolysaccharides, such as colonic acid, alginate, Psl polysaccharide, poly-N-acetyl-glucosamine and vibrio polysaccharide. Other examples of EPSs include amylovoran and stewartan in plant-pathogenic bacteria, as well as industrially used xanthan.

Genes
Sden_0580: membrane bound O-acyl transferase, MBOAT [K19294]
Sden_1456: serine O-acetyltransferase [K00640; EC 2.3.1.30]
